Organism: Panicum hallii ("FIL2")

Inferred computationally, by protein orthology, from the curated rice pathway; names of forms and residue numbers follow that pathway's proteins.

Steps:

Reaction 1: (-)-(4S)-limonene synthase
GPP => (-)-limonene + PPi
Takes place in: plastid stroma
Enzyme or catalyst: (4S)-limonene synthase, (4S)-limonene synthase activity (EC 4.2.3.16)
Where:
  GPP = geranyl diphosphate
  (-)-limonene = (4S)-limonene
  (4S)-limonene synthase = any of GQ55_5G447400, GQ55_5G228800

Members (2): GQ55_5G228800, GQ55_5G447400

These steps make up the pathway: Oleoresin monoterpene volatiles biosynthesis
Plant Reactome R-PHA-1119593; GO: monoterpene biosynthetic process (GO:0043693)

Parent pathway: Secondary metabolism